Nitrogen metabolism - Mycolicibacterium aichiense
KEGG pathway maic00910
Organism: Mycolicibacterium aichiense (Prokaryotes > Bacteria > Actinomycetota > Mycolicibacterium)
Projected from a reference pathway through KEGG orthologs, so not all of it need apply to this organism.
Class: Metabolism > Energy metabolism

Reactions
* Nitrite => Ammonia. Ammonia + 3 NAD+ + 2 H2O <=> Nitrite + 3 NADH + 3 H+ (R00787, EC 1.7.1.15). Catalysed by nitrite reductase (NADH) large subunit: MAIC_24850; nitrite reductase (NADH) small subunit: MAIC_24860.
* Carbamoyl phosphate => Carbamate. ATP + Carbamate <=> ADP + Carbamoyl phosphate (R01395, EC 2.7.2.2). Catalysed by carbamate kinase: MAIC_37010.
* Ammonia => L-Glutamine. ATP + L-Glutamate + Ammonia <=> ADP + Orthophosphate + L-Glutamine (R00253, EC 6.3.1.2). Catalysed by glutamine synthetase: glnT (MAIC_03440), MAIC_19130, glnA3 (MAIC_28990), glnA_1 (MAIC_33680), glnA_2 (MAIC_33780), MAIC_34760, MAIC_35620, glnN (MAIC_36390).
* L-Glutamate <=> Ammonia. L-Glutamate + NAD+ + H2O <=> 2-Oxoglutarate + Ammonia + NADH + H+ (R00243, EC 1.4.1.2). Catalysed by glutamate dehydrogenase: gdh_2 (MAIC_36760).
* L-Glutamate <=> Ammonia. L-Glutamate + NADP+ + H2O <=> 2-Oxoglutarate + Ammonia + NADPH + H+ (R00248, EC 1.4.1.13). Catalysed by glutamate synthase (NADPH) large chain: MAIC_01580, MAIC_32290; glutamate synthase (NADPH) small chain: gltD (MAIC_01590), MAIC_32280.
* L-Glutamine => L-Glutamate. 2 L-Glutamate + NADP+ <=> L-Glutamine + 2-Oxoglutarate + NADPH + H+ (R00114, EC 1.4.1.13). Catalysed by glutamate synthase (NADPH) large chain: MAIC_01580, MAIC_32290; glutamate synthase (NADPH) small chain: gltD, MAIC_32280.
* CO2 => HCO3-. HCO3- + H+ <=> CO2 + H2O (R10092, EC 4.2.1.1). Catalysed by carbonic anhydrase: mtcA2 (MAIC_04960), MAIC_16930, cynT (MAIC_33700), MAIC_35400, MAIC_40280.
* 2-Nitropropane => Nitrite. Ethylnitronate + Oxygen + Reduced FMN <=> Acetaldehyde + Nitrite + FMN + H2O (R00025, EC 1.13.12.16). Catalysed by nitronate monooxygenase: MAIC_19840, MAIC_34050.

Other genes on the map
* MAIC_24840: putative integral membrane nitrite extrusion protein NarK3 [K02575]
